A KEGG organism pathway
Organism: Listeria innocua (serotype 6a) (Prokaryotes > Bacteria > Bacilli > Listeria)
Derived from the reference map by orthology, which does not show that the pathway is active here.

[Interactions and regulation (reference wiring, genes placed by orthology)]
dltD [dltD] binds dltB [dltB].
dltC [dltC] binds D-Alanine.

[Genes]
lin0176: similar to autolysin: N-acetylmuramoyl-L-alanine amidase [K01448; EC 3.5.1.28]
lin1556: similar to N-acetylmuramoyl-L-alanine amidase [K01448; EC 3.5.1.28]
lin0320: similar to heat-shock protein htrA serine protease [K04771; EC 3.4.21.107]
dltA: D-alanine-activating enzyme (dae), D-alanine-D-alanyl carrier protein ligase (dcl) [K03367; EC 6.1.1.13]
dltB: DltB protein for D-alanine esterification of lipoteichoic acid and wall teichoic acid [K03739]
dltC: D-alanyl carrier protein [K14188; EC 6.1.1.13]
dltD: DltD protein for D-alanine esterification of lipoteichoic acid and wall teichoic acid [K03740]
lin1803: similar to putative membrane proteins [K14205; EC 2.3.2.3]

This pathway is Cationic antimicrobial peptide (CAMP) resistance - Listeria innocua (serotype 6a).
KEGG pathway lin01503
Class: Human Diseases > Drug resistance: antimicrobial
